Vitamin B12 metabolism in Cloacibacillus evryensis DSM 19522
Subsystem of AGORA2 Cloacibacillus evryensis DSM 19522, a genome-scale metabolic model of Cloacibacillus evryensis DSM 19522, version 2.01. It holds 29 reactions and 21 genes.

reaction | equation | compartment | EC | gene rule | PMID
Cobinamide adenyltransferase | ATP + Cobinamide + H+ <=> Adenosyl cobinamide + triphosphate(5-) | cytosol | 2.5.1.17 | g.216301.CDS.908 or (g.216301.CDS.253 or g.216301.CDS.555) | -
Adenosyl cobinamide kinase | Adenosyl cobinamide + ATP => Adenosyl cobinamide phosphate + ADP + H+ | cytosol | 2.7.1.156 | g.216301.CDS.2803 | -
Adenosyl cobinamide phosphate guanyltransferase | Adenosyl cobinamide phosphate + GTP + H+ => Adenosine-GDP-cobinamide + Diphosphate | cytosol | 2.7.1.156 | g.216301.CDS.2803 | -
Adenosylcobalamin 5-phosphate synthase | Adenosine-GDP-cobinamide + N1-(alpha-D-ribosyl)-5,6-dimethylbenzimidazole => Adenosylcobalamin + GMP + H+ | cytosol | 3.1.3.73 | g.216301.CDS.2585 | -
Adenosyl cobinamide kinase (GTP) | Adenosyl cobinamide + GTP => Adenosyl cobinamide phosphate + GDP + H+ | cytosol | 2.7.1.156 | g.216301.CDS.2803 | -
NADH cobIIalamin oxidoreductase | 2 Cob(I)alamin + H+ + NAD+ <=> 2 Cob(II)alamin + NADH | cytosol | 1.16.1.4 | g.216301.CDS.689 | -
precorrin-6Y C5,15-methyltransferase (decarboxylating) | 2 S-Adenosyl-L-methionine + cobalt-dihydro-precorrin 6 => 2 S-Adenosyl-L-homocysteine + CO2 + cobalt-precorrin 8 + H+ | cytosol | 2.1.1.132 | g.216301.CDS.356 | -
S adenosyl L methionine precorrin 1 C methyltransferase | S-Adenosyl-L-methionine + Precorrin 1 <=> S-Adenosyl-L-homocysteine + dihydrosirohydrochlorin | cytosol | - | g.216301.CDS.517 or g.216301.CDS.288 | -
S adenosyl L methionine uroporphyrinogen III C methyltransferase | S-Adenosyl-L-methionine + Uroporphyrinogen III <=> S-Adenosyl-L-homocysteine + H+ + Precorrin 1 | cytosol | - | g.216301.CDS.288 or g.216301.CDS.517 | -
precorrin-2 C20-methyltransferase | S-Adenosyl-L-methionine + dihydrosirohydrochlorin => S-Adenosyl-L-homocysteine + H+ + Precorrin 3 A | cytosol | 2.1.1.130 | g.216301.CDS.649 | -
precorrin-8X methylmutase | cobalt-precorrin 8 <=> Cobyrinate | cytosol | 5.4.1.2 | g.216301.CDS.869 or g.216301.CDS.2442 | -
Cob(II)yrinate a,c-diamide synthase (glutamine-hydrolysing) | 2 ATP + Cobyrinate + 2 L-glutamine + H2O => 2 ADP + Cob(II)yrinate a,c diamide + 2 L-glutamate + H+ + Diphosphate | cytosol | 6.3.1.- | g.216301.CDS.95 | -
cob(I)yrinic acid a,c-diamide adenosyltransferase | ATP + Cob(I)yrinate a,c diamide + H+ => Adenosyl cobyrinate diamide + triphosphate(5-) | cytosol | 2.5.1.17 | g.216301.CDS.908 or (g.216301.CDS.253 or g.216301.CDS.555) | -
adenosylcobyric acid synthase (glutamine-hydrolysing) | Adenosyl cobyrinate diamide + 4 ATP + 4 L-glutamine + 4 H2O => adenosyl-cobyric acid + 4 ADP + 4 L-glutamate + 4 H+ + 4 phosphate | cytosol | 6.3.5.10 | g.216301.CDS.422 | -
adenosylcobinamide-phosphate synthase | adenosyl-cobyric acid + 1-Aminopropan-2-ol + ATP => Adenosyl cobinamide + ADP + H+ + phosphate | cytosol | 6.3.1.10 | g.216301.CDS.919 | -
adenosylcobinamide-phosphate synthase | adenosyl-cobyric acid + D-1-Aminopropan-2-ol O-phosphate + ATP => Adenosyl cobinamide phosphate + ADP + H+ + phosphate | cytosol | 6.3.1.10 | g.216301.CDS.919 | -
precorrin-3B C17-methyltransferase | S-Adenosyl-L-methionine + Precorrin 3B => S-Adenosyl-L-homocysteine + 3 H+ + Precorrin 4 | cytosol | 2.1.1.131 | g.216301.CDS.578 | -
precorrin-4 C11-methyltransferase | S-Adenosyl-L-methionine + Precorrin 4 => S-Adenosyl-L-homocysteine + H+ + Precorrin 5 | cytosol | 2.1.1.133 | g.216301.CDS.3 | -
precorrin-6Y C5,15-methyltransferase (decarboxylating) | 2 S-Adenosyl-L-methionine + Precorrin 6B => 2 S-Adenosyl-L-homocysteine + CO2 + 2 H+ + Precorrin 8 | cytosol | 2.1.1.132 | g.216301.CDS.356 or g.216301.CDS.356 | -
precorrin-8X methylmutase | H+ + Precorrin 8 => Hydrogenobyrinate | cytosol | 5.4.1.2 | g.216301.CDS.869 or g.216301.CDS.2442 | -
Hydrogenobyrinate  <=> Hydrogenobyrinate a,c diamide | 2 ATP + 2 L-glutamine + H2O + Hydrogenobyrinate => 2 ADP + 2 L-glutamate + H+ + Hydrogenobyrinate a,c diamide + Diphosphate | cytosol | 6.3.5.9, 6.3.5.11 | g.216301.CDS.95 | -
alpha-ribazole 5-phosphate phosphatase | N1-(5-Phospho-alpha-D-ribosyl)-5,6-dimethylbenzimidazole + H2O => phosphate + N1-(alpha-D-ribosyl)-5,6-dimethylbenzimidazole | cytosol | 3.1.3.- | g.216301.CDS.676 | -
sirohydrochlorin cobaltochelatase, irreversible | Co2+ + sirohydrochlorin => cobalt-precorrin 2 + H+ | cytosol | 4.99.1.3 | g.216301.CDS.483 | -
precorrin-2 C20-methyltransferase | S-Adenosyl-L-methionine + cobalt-precorrin 2 => S-Adenosyl-L-homocysteine + cobalt-precorrin 3 + H+ | cytosol | 2.1.1.130 | g.216301.CDS.649 | -
precorrin-3B C17-methyltransferase | S-Adenosyl-L-methionine + cobalt-precorrin 3 => S-Adenosyl-L-homocysteine + cobalt-precorrin 4 | cytosol | 2.1.1.131 | g.216301.CDS.578 | -
precorrin-4 C11-methyltransferase | S-Adenosyl-L-methionine + cobalt-precorrin 4 => S-Adenosyl-L-homocysteine + cobalt-precorrin 5 + H+ | cytosol | 2.1.1.133 | g.216301.CDS.3 | -
Precorrin-5 C1-methyltransferase, step 1 | cobalt-precorrin 5 + H2O => Acetaldehyde + Cobalt-precorrin-5b + H+ | cytosol | - | g.216301.CDS.844 | -
Precorrin-5 C1-methyltransferase, step 2 | S-Adenosyl-L-methionine + Cobalt-precorrin-5b => S-Adenosyl-L-homocysteine + cobalt-precorrin 6 | cytosol | - | g.216301.CDS.753 | -
sirohydrochlorin ferrochelatase | Fe2+ + sirohydrochlorin => 3 H+ + Siroheme | cytosol | 2.1.1.107, 1.3.1.76, 4.99.1.4 | g.216301.CDS.288 | -